Organism: Gossypium hirsutum
Source: MapMan bin assignment (PLAZA 5.0)

Genes assigned to this bin (2):
- Gohir.A03G113800
- Gohir.D02G138100

MapMan bin: Solute transport > carrier-mediated transport > CPA superfamily > CPA-1 family > proton:lithium/sodium cation antiporter (SOS1)
Identifier: 24.2.8.1.2
Parent bin: Solute transport > carrier-mediated transport > CPA superfamily > CPA-1 family
